Lipoprotein biosynthesis (signal peptide cleavage) in Atopobium deltae

Class: Protein modification. Proteins placed by automatic annotation (unreviewed entries).

Other members. Genes: lspA (HMPREF3192_01103, A0A133XSF5)
